EMBL GEMs Caedibacter varicaedens: Membrane Lipid Metabolism
Organism: Caedibacter varicaedens
45 reactions and 16 genes.
The model file names no subsystems; reactions are grouped by the subsystem or pathway that their identifiers have in BiGG, VMH, KEGG or MetaCyc, so a group may be only a fragment of its pathway.

reaction | equation | compartment | EC | gene rule | PMID
Acetyl-CoA C-acyltransferase (decanoyl-CoA) (r) | 3-Oxododecanoyl-CoA + Coenzyme A → Acetyl-CoA + Decanoyl-CoA (n-C10:0CoA) | cytosol | 2.3.1.9 | WP_062139991.1 | -
Acetyl-CoA C-acetyltransferase | 2 Acetyl-CoA ⇌ Acetoacetyl-CoA + Coenzyme A | cytosol | 2.3.1.9 | WP_062139991.1 | -
3-ketoacyl-CoA thiolase | Acetoacetyl-CoA + Coenzyme A → 2 Acetyl-CoA | cytosol | 2.3.1.9 | WP_062139991.1 or WP_062140673.1 | -
Acetyl-CoA C-acyltransferase (butanoyl-CoA) (r) | Acetyl-CoA + Butanoyl-CoA ⇌ 3-Oxohexanoyl-CoA + Coenzyme A | cytosol | 2.3.1.9 | WP_062139991.1 | -
3-hydroxyacyl-CoA dehydrogenase (3-oxohexanoyl-CoA) | 3-Oxohexanoyl-CoA + H+ + Nicotinamide adenine dinucleotide - reduced ⇌ (S)-3-Hydroxyhexanoyl-CoA + Nicotinamide adenine dinucleotide | cytosol | 1.1.1.35 | WP_062139992.1 | -
3-hydroxyacyl-CoA dehydratase (3-hydroxyhexanoyl-CoA) | (S)-3-Hydroxyhexanoyl-CoA ⇌ H2O + Trans-Hex-2-enoyl-CoA | cytosol | 4.2.1.74 | - | -
Acyl-CoA dehydrogenase (hexanoyl-CoA) | Flavin adenine dinucleotide oxidized + Hexanoyl-CoA (n-C6:0CoA) ⇌ Flavin adenine dinucleotide reduced + Trans-Hex-2-enoyl-CoA | cytosol | 1.3.99.3 | WP_062139993.1 | -
Acetyl-CoA C-acyltransferase (hexanoyl-CoA) (r) | Acetyl-CoA + Hexanoyl-CoA (n-C6:0CoA) ⇌ 3-Oxooctanoyl-CoA + Coenzyme A | cytosol | 2.3.1.9 | WP_062139991.1 | -
3-hydroxyacyl-CoA dehydrogenase (3-oxooctanoyl-CoA) | 3-Oxooctanoyl-CoA + H+ + Nicotinamide adenine dinucleotide - reduced ⇌ (S)-3-Hydroxyoctanoyl-CoA + Nicotinamide adenine dinucleotide | cytosol | 1.1.1.35 | WP_062139992.1 | -
3-hydroxyacyl-CoA dehydratase (3-hydroxyoctanoyl-CoA) | (S)-3-Hydroxyoctanoyl-CoA ⇌ H2O + Trans-Oct-2-enoyl-CoA | cytosol | 4.2.1.74 | - | -
Acyl-CoA dehydrogenase (octanoyl-CoA) | Flavin adenine dinucleotide oxidized + Octanoyl-CoA (n-C8:0CoA) ⇌ Flavin adenine dinucleotide reduced + Trans-Oct-2-enoyl-CoA | cytosol | 1.3.99.3 | WP_062139993.1 | -
Acetyl-CoA C-acyltransferase (octanoyl-CoA) (r) | Acetyl-CoA + Octanoyl-CoA (n-C8:0CoA) ⇌ 3-Oxodecanoyl-CoA + Coenzyme A | cytosol | 2.3.1.9 | WP_062139991.1 | -
3-hydroxyacyl-CoA dehydrogenase (3-oxodecanoyl-CoA) | 3-Oxodecanoyl-CoA + H+ + Nicotinamide adenine dinucleotide - reduced ⇌ (S)-3-Hydroxydecanoyl-CoA + Nicotinamide adenine dinucleotide | cytosol | 1.1.1.35 | WP_062139992.1 | -
3-hydroxyacyl-CoA dehydratase (3-hydroxydecanoyl-CoA) | (S)-3-Hydroxydecanoyl-CoA ⇌ Trans-Dec-2-enoyl-CoA + H2O | cytosol | 4.2.1.74 | - | -
Acyl-CoA dehydrogenase (decanoyl-CoA) | Decanoyl-CoA (n-C10:0CoA) + Flavin adenine dinucleotide oxidized ⇌ Trans-Dec-2-enoyl-CoA + Flavin adenine dinucleotide reduced | cytosol | 1.3.99.3 | WP_062139993.1 | -
3-hydroxyacyl-CoA dehydrogenase (3-oxodecanoyl-CoA) | (S)-3-Hydroxydecanoyl-CoA + Nicotinamide adenine dinucleotide → 3-Oxodecanoyl-CoA + H+ + Nicotinamide adenine dinucleotide - reduced | cytosol | 1.1.1.35 | - | -
Acetyl-CoA C-acyltransferase (dodecanoyl-CoA) (r) | Acetyl-CoA + Dodecanoyl-CoA (n-C12:0CoA) ⇌ 3-Oxotetradecanoyl-CoA + Coenzyme A | cytosol | 2.3.1.9 | WP_062139991.1 | -
3-hydroxyacyl-CoA dehydrogenase (3-oxotetradecanoyl-CoA) | 3-Oxotetradecanoyl-CoA + H+ + Nicotinamide adenine dinucleotide - reduced ⇌ (S)-3-Hydroxytetradecanoyl-CoA + Nicotinamide adenine dinucleotide | cytosol | 1.1.1.35 | WP_062139992.1 | -
3-hydroxyacyl-CoA dehydratase (3-hydroxytetradecanoyl-CoA) | (S)-3-Hydroxytetradecanoyl-CoA ⇌ H2O + Trans-Tetradec-2-enoyl-CoA | cytosol | 4.2.1.74 | - | -
Acyl-CoA dehydrogenase (tetradecanoyl-CoA) | Flavin adenine dinucleotide oxidized + Tetradecanoyl-CoA (n-C14:0CoA) ⇌ Flavin adenine dinucleotide reduced + Trans-Tetradec-2-enoyl-CoA | cytosol | 1.3.99.3 | WP_062139993.1 | -
Acetyl-CoA C-acyltransferase (tetradecanoyl-CoA) (r) | Acetyl-CoA + Tetradecanoyl-CoA (n-C14:0CoA) ⇌ 3-Oxohexadecanoyl-CoA + Coenzyme A | cytosol | 2.3.1.9 | WP_062139991.1 | -
3-hydroxyacyl-CoA dehydrogenase (3-oxohexadecanoyl-CoA) | 3-Oxohexadecanoyl-CoA + H+ + Nicotinamide adenine dinucleotide - reduced ⇌ (S)-3-Hydroxyhexadecanoyl-CoA + Nicotinamide adenine dinucleotide | cytosol | 1.1.1.35 | WP_062139992.1 | -
3-hydroxyacyl-CoA dehydrogenase (3-oxohexadecanoyl-CoA) | (S)-3-Hydroxyhexadecanoyl-CoA + Nicotinamide adenine dinucleotide → 3-Oxohexadecanoyl-CoA + H+ + Nicotinamide adenine dinucleotide - reduced | cytosol | 1.1.1.35 | - | -
Acetyl-CoA acyltransferase (hexadecanoyl-CoA), (r) | 3-Oxooctadecanoyl-CoA + Coenzyme A ⇌ Acetyl-CoA + Palmitoyl-CoA (n-C16:0CoA) | cytosol | - | WP_062139991.1 | -
Acetyl-CoA carboxylase | Acetyl-CoA + ATP + Bicarbonate → ADP + H+ + Malonyl-CoA + Phosphate | cytosol | 6.4.1.2 | WP_062139519.1 and WP_062140512.1 and WP_062140514.1 and WP_062141299.1 | -
Malonyl-CoA-ACP transacylase | Acyl carrier protein + Malonyl-CoA ⇌ Coenzyme A + Malonyl-[acyl-carrier protein] | cytosol | 2.3.1.86 | WP_062139028.1 or (WP_062139024.1 and WP_062139028.1) | -
Fatty acid biosynthesis (n-C12:0) | Acetoacetyl-ACP + 14 H+ + 4 Malonyl-[acyl-carrier protein] + 10 Nicotinamide adenine dinucleotide phosphate - reduced → 4 Acyl carrier protein + 4 CO2 + Dodecanoyl-ACP (n-C12:0ACP) + 5 H2O + 10 Nicotinamide adenine dinucleotide phosphate | cytosol | - | WP_062139022.1 and WP_062139026.1 and WP_062139786.1 and WP_062140856.1 | -
Acetyl-CoA ACP transacylase | Acyl carrier protein + Acetyl-CoA ⇌ Acetyl-ACP + Coenzyme A | cytosol | 2.3.1.86 | WP_062138746.1 or WP_062139022.1 or (WP_062138746.1 and WP_062139024.1) | -
Beta-ketoacyl-ACP synthase | Acetyl-ACP + H+ + Malonyl-[acyl-carrier protein] → Acyl carrier protein + Acetoacetyl-ACP + CO2 | cytosol | 2.3.1.86 | WP_062138746.1 or WP_062139022.1 | -
Fatty acid biosynthesis (n-C14:0) | Acetoacetyl-ACP + 17 H+ + 5 Malonyl-[acyl-carrier protein] + 12 Nicotinamide adenine dinucleotide phosphate - reduced → 5 Acyl carrier protein + 5 CO2 + 6 H2O + Myristoyl-ACP (n-C14:0ACP) + 12 Nicotinamide adenine dinucleotide phosphate | cytosol | - | WP_062139022.1 and WP_062139026.1 and WP_062139786.1 and WP_062140856.1 | -
Fatty acid biosynthesis (n-C16:0) | Acetoacetyl-ACP + 20 H+ + 6 Malonyl-[acyl-carrier protein] + 14 Nicotinamide adenine dinucleotide phosphate - reduced → 6 Acyl carrier protein + 6 CO2 + 7 H2O + 14 Nicotinamide adenine dinucleotide phosphate + Palmitoyl-ACP (n-C16:0ACP) | cytosol | - | WP_062139022.1 and WP_062139026.1 and WP_062139786.1 and WP_062140856.1 | -
3-hydroxy-myristoyl-ACP synthesis | Dodecanoyl-ACP (n-C12:0ACP) + 2 H+ + Malonyl-[acyl-carrier protein] + Nicotinamide adenine dinucleotide phosphate - reduced → (R)-3-Hydroxytetradecanoyl-[acyl-carrier protein] + Acyl carrier protein + CO2 + Nicotinamide adenine dinucleotide phosphate | cytosol | - | WP_062139022.1 and WP_062139026.1 | -
Beta-ketoacyl-ACP synthase (2) | Acetyl-CoA + H+ + Malonyl-[acyl-carrier protein] → Acetoacetyl-ACP + CO2 + Coenzyme A | cytosol | 2.3.1.180 | WP_062138746.1 or WP_062139022.1 | -
Malonyl-ACP decarboxylase | H+ + Malonyl-[acyl-carrier protein] → Acetyl-ACP + CO2 | cytosol | 4.1.1.87 | WP_062138746.1 or WP_062139022.1 | -
Acyl-CoA dehydrogenase (hexadecanoyl-CoA) | Flavin adenine dinucleotide oxidized + Palmitoyl-CoA (n-C16:0CoA) ⇌ Flavin adenine dinucleotide reduced + Trans-Hexadec-2-enoyl-CoA | cytosol | 1.3.99.3 | WP_062139993.1 | -
3-cis-2-trans-enoyl-CoA isomerase | Hexadecenoyl-CoA (n-C16:1CoA) ⇌ Trans-Hexadec-2-enoyl-CoA | cytosol | 5.3.3.8 | - | -
Acyl-CoA dehydrogenase (butanoyl-CoA) | Butanoyl-CoA + Flavin adenine dinucleotide oxidized ⇌ Crotonoyl-CoA + Flavin adenine dinucleotide reduced | cytosol | 1.3.99.3 | WP_062139993.1 | -
Acyl-CoA dehydrogenase (dodecanoyl-CoA) | Dodecanoyl-CoA (n-C12:0CoA) + Flavin adenine dinucleotide oxidized → Trans-Dodec-2-enoyl-CoA + Flavin adenine dinucleotide reduced | cytosol | 1.3.99.3 | WP_062139993.1 | -
3-hydroxyacyl-CoA dehydratase (3-hydroxydodecanoyl-CoA) | (S)-3-Hydroxydodecanoyl-CoA ⇌ Trans-Dodec-2-enoyl-CoA + H2O | cytosol | 4.2.1.74 | - | -
Acyl-CoA dehydrogenase (octadecanoyl-CoA) | Flavin adenine dinucleotide oxidized + Stearoyl-CoA (n-C18:0CoA) ⇌ Flavin adenine dinucleotide reduced + Trans-Octadec-2-enoyl-CoA | cytosol | - | WP_062139993.1 | -
3-hydroxyacyl-CoA dehydratase (3-hydroxyoctadecanoyl-CoA) | (S)-3-Hydroxyoctadecanoyl-CoA ⇌ H2O + Trans-Octadec-2-enoyl-CoA | cytosol | 4.2.1.134 | - | -
3-hydroxyacyl-CoA dehydrogenase (3-oxododecanoyl-CoA) | 3-Oxododecanoyl-CoA + H+ + Nicotinamide adenine dinucleotide - reduced ⇌ (S)-3-Hydroxydodecanoyl-CoA + Nicotinamide adenine dinucleotide | cytosol | 1.1.1.35 | WP_062139992.1 | -
3-hydroxyacyl-CoA dehydrogenase (3-oxooctadecanoyl-CoA), peroxisomal | 3-Oxooctadecanoyl-CoA + H+ + Nicotinamide adenine dinucleotide - reduced ⇌ (S)-3-Hydroxyoctadecanoyl-CoA + Nicotinamide adenine dinucleotide | cytosol | 1.1.1.35 | - | -
CDP-Diacylglycerol pyrophostatase (Ecoli) | H2O + 0.02 CDPdiacylglycerol (E coli) → CMP + 2 H+ + 0.02 Phosphatidate (E.coli) | cytosol | - | - | -
CDP-Diacylglycerol synthetase (Ecoli) | CTP + H+ + 0.02 Phosphatidate (E.coli) ⇌ Diphosphate + 0.02 CDPdiacylglycerol (E coli) | cytosol | - | WP_082168589.1 | -